A KEGG organism pathway
Organism: Tympanuchus pallidicinctus (lesser prairie-chicken) (Eukaryotes > Animals > Birds > Galliformes)
Derived from the reference map by orthology, which does not show that the pathway is active here.

[Interactions and regulation (reference wiring, genes placed by orthology)]
1-Acyl-sn-glycerol 3-phosphate activates LPAR1 group (LPAR1, LPAR2, LPAR4, LPAR5, 128083751 [LPAR1]).
LPAR1 group activates GNA12/GNA13.
GNA12/GNA13 activates ARHGEF12.
ARHGEF12 activates RHOA.
CXCL12 activates CXCR4.
CXCR4 activates GNA12/GNA13.
F2 activates F2R.
F2R activates GNA12/GNA13.
C5 group (C5, C6, C7, C8A, C8B, C8G) activates AKT1/AKT3.
AKT1/AKT3 activates RGCC/128076103 [RGCC] by phosphorylation.
RGCC/128076103 [RGCC] activates RHOA.

[Genes]
128083751: lysophosphatidic acid receptor 1-B-like isoform X1 [K04289]
LPAR1 (128089422): lysophosphatidic acid receptor 1 [K04289]
LPAR2 (128074213): lysophosphatidic acid receptor 2 isoform X1 [K04291]
LPAR4 (128075897): lysophosphatidic acid receptor 4 [K04275]
LPAR5 (128089873): lysophosphatidic acid receptor 5 isoform X1 [K08390]
CXCL12 (128077727): stromal cell-derived factor 1 [K10031]
CXCR4 (128076754): C-X-C chemokine receptor type 4 [K04189]
F2 (128086314): prothrombin [K01313; EC 3.4.21.5]
F2R (128074670): proteinase-activated receptor 1 isoform X1 [K03914]
GNA12 (128078993): guanine nucleotide-binding protein subunit alpha-12 [K04346]
GNA13 (128083115): guanine nucleotide-binding protein subunit alpha-13 [K04639]
ARHGEF12 (128087578): rho guanine nucleotide exchange factor 12 isoform X1 [K07532]
RHOA (128078777): transforming protein RhoA [K04513]
C5 (128074088): complement C5 isoform X1 [K03994]
C6 (128074466): complement component C6 isoform X1 [K03995]
C7 (128074468): complement component C7 isoform X1 [K03996]
C8A (128072436): complement component C8 alpha chain [K03997]
C8B (128072437): complement component C8 beta chain isoform X1 [K03998]
C8G (128079794): complement component C8 gamma chain [K03999]
AKT1 (128085876): RAC-alpha serine/threonine-protein kinase [K04456; EC 2.7.11.1]
AKT3 (128086784): RAC-gamma serine/threonine-protein kinase [K04456; EC 2.7.11.1]
128076103: regulator of cell cycle RGCC-like isoform X1 [K26108]
RGCC (128092117): regulator of cell cycle RGCC [K26108]
INS (128086622): insulin [K04526]
EGF (128080350): pro-epidermal growth factor isoform X1 [K04357]
FGF1 (128083930): fibroblast growth factor 1 isoform X1 [K18496]
FGF2 (128080445): fibroblast growth factor 2 [K18497]
FGF10 (128074443): fibroblast growth factor 10 [K04358]
FGF9 (128074883): fibroblast growth factor 9 [K04358]
FGF7 (128075567): fibroblast growth factor 7 isoform X1 [K04358]
FGF16 (128076008): fibroblast growth factor 16 isoform X1 [K04358]
FGF8 (128077678): fibroblast growth factor 8 isoform X1 [K04358]
FGF20 (128080113): fibroblast growth factor 20 [K04358]
FGF5 (128080591): fibroblast growth factor 5 [K04358]
FGF18 (128081569): fibroblast growth factor 18 isoform X1 [K04358]
FGF6 (128084483): fibroblast growth factor 6 [K04358]
FGF3 (128086511): fibroblast growth factor 3 [K04358]
FGF4 (128086513): fibroblast growth factor 4 [K04358]
FGF22 (128090350): fibroblast growth factor 22 isoform X1 [K04358]
FGF19 (128086510): fibroblast growth factor 19 [K22603]
FGF23 (128084481): fibroblast growth factor 23 [K22428]
PDGFA (128079041): platelet-derived growth factor subunit [K04359]
PDGFB (128073591): platelet-derived growth factor subunit [K17386]
PDGFD (128074814): platelet-derived growth factor [K05450]
isoform: X1 [K05450]
PDGFC (128084384): platelet-derived growth factor [K05450]

[Compounds on the reference map, across all species]
1-Acyl-sn-glycerol 3-phosphate; Acetylcholine; 1-Phosphatidyl-D-myo-inositol 4,5-bisphosphate; Phosphatidylinositol-3,4,5-trisphosphate; 1-Phosphatidyl-1D-myo-inositol 3,4-bisphosphate

The pathway described above: Regulation of actin cytoskeleton - Tympanuchus pallidicinctus (lesser prairie-chicken)
KEGG pathway tpai04810
Class: Cellular Processes > Cell motility

[Related pathways]
MAPK signaling pathway; Focal adhesion; Adherens junction
